EMBL GEMs Deinococcus wulumuqiensis R13: Oxidative Phosphorylation
Organism: Deinococcus wulumuqiensis R13
8 reactions and 11 genes.
The model file names no subsystems; reactions are grouped by the subsystem or pathway that their identifiers have in BiGG, VMH, KEGG or MetaCyc, so a group may be only a fragment of its pathway.

1. Glucose dehydrogenase (ubiquinone-8 as acceptor) (periplasm) (GLCDpp)
   Ubiquinone-8 [cytosol] + D-Glucose [periplasm] + H2O [periplasm] => Ubiquinol-8 [cytosol] + D-Gluconate [periplasm] + H+ [periplasm]
   Genes: WP_017869245.1

2. L-Lactate dehydrogenase (ubiquinone) (L_LACD2), EC 1.1.2.3
   L-Lactate + Ubiquinone-8 => Pyruvate + Ubiquinol-8  (cytosol)
   Genes: WP_017869648.1 and WP_017869649.1 and WP_017869650.1

3. L-Lactate dehydrogenase (menaquinone) (L_LACD3), EC 1.1.2.3
   L-Lactate + Menaquinone 8 => Menaquinol 8 + Pyruvate  (cytosol)
   Genes: WP_017869648.1 and WP_017869649.1 and WP_017869650.1

4. NADH dehydrogenase (menaquinone-8 & 0 protons) (NADH10)
   H+ + Menaquinone 8 + NADH => Menaquinol 8 + NAD+  (cytosol)
   Genes: WP_017872026.1

5. NADPH Quinone Reductase (Ubiquinone-8) (NADPHQR2)
   H+ + NADPH + Ubiquinone-8 => NADP+ + Ubiquinol-8  (cytosol)
   Genes: WP_017870908.1

6. NADPH Quinone Reductase (Menaquinone-8) (NADPHQR3)
   H+ + Menaquinone 8 + NADPH => Menaquinol 8 + NADP+  (cytosol)
   Genes: WP_017872026.1

7. QRr
   H+ + NADPH + Ubiquinone => NADP+ + Ubiquinol  (cytosol)
   Genes: WP_025567453.1

8. Thioredoxin reductase (NADPH) (TRDR), EC 1.8.1.9
   H+ + NADPH + Oxidized thioredoxin => NADP+ + Reduced thioredoxin  (cytosol)
   Genes: WP_017870736.1 or WP_017871460.1 or WP_025566786.1 or WP_025568038.1